Adenosylcobalamin biosynthesis in Inhella inkyongensis

Class: Cofactor biosynthesis. Proteins placed by automatic annotation (unreviewed entries).

Sub-pathway: adenosylcobalamin from cob(II)yrinate a,c-diamide
Step 2 of 7: corrinoid adenosyltransferase (EC 2.5.1.17). Genes: HNQ51_002160 (A0A840S764)
  2 cob(II)alamin + reduced [electron-transfer flavoprotein] + 2 ATP = 2 adenosylcob(III)alamin + 2 triphosphate + oxidized [electron-transfer flavoprotein] + 3 H(+) [RHEA:28671]
  2 cob(II)yrinate a,c diamide + reduced [electron-transfer flavoprotein] + 2 ATP = 2 adenosylcob(III)yrinate a,c-diamide + 2 triphosphate + oxidized [electron-transfer flavoprotein] + 3 H(+) [RHEA:11528]
Step 5 of 7: adenosylcobinamide-phosphate guanylyltransferase (EC 2.7.7.62); adenosylcobinamide kinase (EC 2.7.1.156). Genes: HNQ51_002164 (A0A840S8V2)
  adenosylcob(III)inamide phosphate + GTP + H(+) = adenosylcob(III)inamide-GDP + diphosphate [RHEA:22712]
  adenosylcob(III)inamide + ATP = adenosylcob(III)inamide phosphate + ADP + H(+) [RHEA:15769]
  adenosylcob(III)inamide + GTP = adenosylcob(III)inamide phosphate + GDP + H(+) [RHEA:15765]
Step 7 of 7: adenosylcobinamide-GDP ribazoletransferase (EC 2.7.8.26). Genes: cobS (HNQ51_002152, A0A840S5R7)
  alpha-ribazole + adenosylcob(III)inamide-GDP = adenosylcob(III)alamin + GMP + H(+) [RHEA:16049]
  alpha-ribazole 5'-phosphate + adenosylcob(III)inamide-GDP = adenosylcob(III)alamin 5'-phosphate + GMP + H(+) [RHEA:23560]

Not placed at a step:
Other members. Genes: cobD (HNQ51_002157, A0A840S564), cobQ (HNQ51_002155, A0A840S8H3), cobD (HNQ51_003446, A0A840S8Y4)
